Protein modification > acetylation > NatC N-terminal acetylase complex
Arabidopsis thaliana, MapMan bin assignment (PLAZA 5.0)

Identifier: 18.2.3
Parent bin: Protein modification > acetylation
Child terms with annotated genes: Protein modification > acetylation > NatC N-terminal acetylase complex > catalytic component NAA30 (1); Protein modification > acetylation > NatC N-terminal acetylase complex > auxiliary component NAA35 (1)

Protein modification > acetylation > NatC N-terminal acetylase complex > catalytic component NAA30 (1):
ATMAK3

Protein modification > acetylation > NatC N-terminal acetylase complex > auxiliary component NAA35 (1):
MAK10
